Organism: Falsochrobactrum shanghaiense. Proteins placed by automatic annotation (unreviewed entries).

Sub-pathway: CDP-diacylglycerol from sn-glycerol 3-phosphate
Step 3 of 3: phosphatidate cytidylyltransferase (EC 2.7.7.41). Genes: DKP76_08595 (A0A316J8I2)
  a 1,2-diacyl-sn-glycero-3-phosphate + CTP + H(+) = a CDP-1,2-diacyl-sn-glycerol + diphosphate [RHEA:16229]

Pathway: CDP-diacylglycerol biosynthesis (phospholipid metabolism) in Falsochrobactrum shanghaiense.
